Organism: Pseudovibrio exalbescens. Proteins placed by automatic annotation (unreviewed entries).

Sub-pathway: N(2)-acetyl-L-ornithine from L-glutamate
Step 1 of 4: amino-acid N-acetyltransferase (EC 2.3.1.1); glutamate N-acetyltransferase (EC 2.3.1.35). Genes: argJ (A3843_05790, A0A1U7JJE0)
  L-glutamate + acetyl-CoA = N-acetyl-L-glutamate + CoA + H(+) [RHEA:24292]
  N(2)-acetyl-L-ornithine + L-glutamate = N-acetyl-L-glutamate + L-ornithine [RHEA:15349]
Step 2 of 4: acetylglutamate kinase (EC 2.7.2.8). Genes: argB (A3843_07005, A0A1U7JIZ5)
  N-acetyl-L-glutamate + ATP = N-acetyl-L-glutamyl 5-phosphate + ADP [RHEA:14629]
Step 3 of 4: N-acetyl-gamma-glutamyl-phosphate reductase (EC 1.2.1.38). Genes: argC (A3843_08615, A0A1U7JIG1)
  N-acetyl-L-glutamate 5-semialdehyde + phosphate + NADP(+) = N-acetyl-L-glutamyl 5-phosphate + NADPH + H(+) [RHEA:21588]
Step 4 of 4: acetylornithine transaminase (EC 2.6.1.11). Genes: argD (A3843_18275, A0A1U7JD81)
  N(2)-acetyl-L-ornithine + 2-oxoglutarate = N-acetyl-L-glutamate 5-semialdehyde + L-glutamate [RHEA:18049]

Sub-pathway: carbamoyl phosphate from bicarbonate
Step 1 of 1: carbamoyl-phosphate synthase (glutamine-hydrolyzing) (EC 6.3.5.5). Genes: carA (A3843_03845, A0A1U7JL37)
  hydrogencarbonate + L-glutamine + 2 ATP + H2O = carbamoyl phosphate + L-glutamate + 2 ADP + phosphate + 2 H(+) [RHEA:18633]
  L-glutamine + H2O = L-glutamate + NH4(+) [RHEA:15889]
Step 1 of 1: carbamoyl-phosphate synthase (glutamine-hydrolyzing) (EC 6.3.5.5); carbamoyl-phosphate synthase (ammonia) (EC 6.3.4.16). Genes: carB (A3843_03860, A0A1U7JL94)
  hydrogencarbonate + L-glutamine + 2 ATP + H2O = carbamoyl phosphate + L-glutamate + 2 ADP + phosphate + 2 H(+) [RHEA:18633]
  hydrogencarbonate + NH4(+) + 2 ATP = carbamoyl phosphate + 2 ADP + phosphate + 2 H(+) [RHEA:18029]

Sub-pathway: L-arginine from L-ornithine and carbamoyl phosphate
Step 2 of 3: argininosuccinate synthase (EC 6.3.4.5). Genes: argG (A3843_06295, A0A1U7JJM4)
  L-citrulline + L-aspartate + ATP = 2-(N(omega)-L-arginino)succinate + AMP + diphosphate + H(+) [RHEA:10932]
Step 3 of 3: argininosuccinate lyase (EC 4.3.2.1). Genes: argH (A3843_09680, A0A1U7JJ02)
  2-(N(omega)-L-arginino)succinate = fumarate + L-arginine [RHEA:24020]

Pathway: L-arginine biosynthesis (amino-acid biosynthesis) in Pseudovibrio exalbescens.
